A KEGG organism pathway
Organism: Shigella boydii CDC 3083-94 (serotype 18) (Prokaryotes > Bacteria > Enterobacteria > Shigella)
The steps and any description are KEGG's general ones. This genome's genes are matched to them by orthology.

## Reaction sequence 1
Step 1: 5-(2-Hydroxyethyl)-4-methylthiazole => 4-Methyl-5-(2-phosphooxyethyl)thiazole. ATP + 5-(2-Hydroxyethyl)-4-methylthiazole <=> ADP + 4-Methyl-5-(2-phosphooxyethyl)thiazole (R04448, EC 2.7.1.50). Catalysed by hydroxyethylthiazole kinase: thiM (SbBS512_E1134).
Step 2: New starting compound: 4-Amino-5-hydroxymethyl-2-methylpyrimidine => 4-Amino-2-methyl-5-(phosphooxymethyl)pyrimidine. ATP + 4-Amino-5-hydroxymethyl-2-methylpyrimidine <=> ADP + 4-Amino-2-methyl-5-(phosphooxymethyl)pyrimidine (R03471, EC 2.7.1.49). Catalysed by hydroxymethylpyrimidine/phosphomethylpyrimidine kinase: thiD (SbBS512_E1135).
Step 3: 4-Amino-2-methyl-5-(phosphooxymethyl)pyrimidine => 4-Amino-5-hydroxymethyl-2-methylpyrimidine diphosphate. ATP + 4-Amino-2-methyl-5-(phosphooxymethyl)pyrimidine <=> ADP + 4-Amino-5-hydroxymethyl-2-methylpyrimidine diphosphate (R04509, EC 2.7.4.7). Catalysed by hydroxymethylpyrimidine/phosphomethylpyrimidine kinase: thiD.
Step 4: 4-Amino-5-hydroxymethyl-2-methylpyrimidine diphosphate + 4-Methyl-5-(2-phosphooxyethyl)thiazole => Thiamin monophosphate. 4-Amino-5-hydroxymethyl-2-methylpyrimidine diphosphate + 4-Methyl-5-(2-phosphooxyethyl)thiazole <=> Diphosphate + Thiamin monophosphate (R03223, EC 2.5.1.3). Catalysed by thiamine-phosphate pyrophosphorylase: thiE (SbBS512_E4484).

## Reaction sequence 2 (genes listed for only part of it)
Step 1: Sulfur-carrier protein => Adenylyl-[sulfur-carrier protein]. Reaction R07459. No gene is listed for this step.
Step 2: Adenylyl-[sulfur-carrier protein] => Thiocarboxy-[sulfur-carrier protein]. [Enzyme]-S-sulfanylcysteine + Adenylyl-[sulfur-carrier protein] + Reduced acceptor <=> AMP + Thiocarboxy-[sulfur-carrier protein] + [Enzyme]-cysteine + Acceptor (R07461, EC 2.8.1.4). Catalysed by tRNA uracil 4-sulfurtransferase: thiI (SbBS512_E0345).
Step 3: New starting compound: L-Tyrosine => Iminoglycine. L-Tyrosine + S-Adenosyl-L-methionine + Reduced acceptor <=> Iminoglycine + 4-Cresol + 5'-Deoxyadenosine + L-Methionine + Acceptor (R10246, EC 4.1.99.19). Catalysed by 2-iminoacetate synthase: thiH (SbBS512_E4480).
Step 4: 1-Deoxy-D-xylulose 5-phosphate + Iminoglycine + Thiocarboxy-[sulfur-carrier protein] => 2-[(2R,5Z)-2-Carboxy-4-methylthiazol-5(2H)-ylidene]ethyl phosphate. 1-Deoxy-D-xylulose 5-phosphate + Iminoglycine + Thiocarboxy-[sulfur-carrier protein] <=> 2-[(2R,5Z)-2-Carboxy-4-methylthiazol-5(2H)-ylidene]ethyl phosphate + Sulfur-carrier protein + 2 H2O (R10247, EC 2.8.1.10). Catalysed by thiazole synthase: thiG (SbBS512_E4481).
Step 5: 2-[(2R,5Z)-2-Carboxy-4-methylthiazol-5(2H)-ylidene]ethyl phosphate => 2-(2-Carboxy-4-methylthiazol-5-yl)ethyl phosphate. Reaction R09977. No gene is listed for this step.
Step 6: New starting compound: Aminoimidazole ribotide => 4-Amino-2-methyl-5-(phosphooxymethyl)pyrimidine. Aminoimidazole ribotide + S-Adenosyl-L-methionine <=> 4-Amino-2-methyl-5-(phosphooxymethyl)pyrimidine + 5'-Deoxyadenosine + L-Methionine + Formate + CO (R03472, EC 4.1.99.17). Catalysed by phosphomethylpyrimidine synthase: thiC (SbBS512_E4485).
Step 7: 4-Amino-2-methyl-5-(phosphooxymethyl)pyrimidine => 4-Amino-5-hydroxymethyl-2-methylpyrimidine diphosphate. Reaction R04509 (thiD), as in step 3 of reaction sequence 1.
Step 8: 4-Amino-5-hydroxymethyl-2-methylpyrimidine diphosphate + 2-(2-Carboxy-4-methylthiazol-5-yl)ethyl phosphate => Thiamin monophosphate. 4-Amino-5-hydroxymethyl-2-methylpyrimidine diphosphate + 2-(2-Carboxy-4-methylthiazol-5-yl)ethyl phosphate <=> Thiamin monophosphate + Diphosphate + CO2 (R10712, EC 2.5.1.3). Catalysed by thiamine-phosphate pyrophosphorylase: thiE.
Step 9: Thiamin monophosphate => Thiamin diphosphate. ATP + Thiamin monophosphate <=> ADP + Thiamin diphosphate (R00617, EC 2.7.4.16). Catalysed by thiamine-monophosphate kinase: thiL (SbBS512_E0338).

## Further reactions
- Thiamin monophosphate => Thiamine. Thiamin monophosphate + H2O <=> Thiamine + Orthophosphate (R02135, EC 3.1.3.100). Catalysed by ribosome biogenesis GTPase / thiamine phosphate phosphatase: rsgA (SbBS512_E4693).
- Thiamin diphosphate => Thiamin monophosphate. Thiamin diphosphate + H2O <=> Thiamin monophosphate + Orthophosphate (R00615, EC 3.6.1.-). Catalysed by ribosome biogenesis GTPase / thiamine phosphate phosphatase: rsgA.
- Thiamin diphosphate => Thiamin triphosphate. Thiamin diphosphate + ADP <=> Thiamin triphosphate + AMP (R11319, EC 2.7.4.3). Catalysed by adenylate kinase: adk (SbBS512_E0406).
- Thiamine => Thiamin monophosphate. ATP + Thiamine <=> ADP + Thiamin monophosphate (R02134, EC 2.7.1.89). Catalysed by thiamine kinase: thiK (SbBS512_E2217).
- D-Glyceraldehyde 3-phosphate + Pyruvate => 1-Deoxy-D-xylulose 5-phosphate. Pyruvate + D-Glyceraldehyde 3-phosphate <=> 1-Deoxy-D-xylulose 5-phosphate + CO2 (R05636, EC 2.2.1.7). Catalysed by 1-deoxy-D-xylulose-5-phosphate synthase: dxs (SbBS512_E0341).
- [Enzyme]-cysteine + L-Cysteine => [Enzyme]-S-sulfanylcysteine. [Enzyme]-cysteine + L-Cysteine <=> [Enzyme]-S-sulfanylcysteine + L-Alanine (R07460, EC 2.8.1.7). Catalysed by cysteine desulfurase: iscS (SbBS512_E2905).

Name of this pathway: Thiamine metabolism - Shigella boydii CDC 3083-94 (serotype 18)
KEGG pathway sbc00730
Class: Metabolism > Metabolism of cofactors and vitamins

## Modules complete in this genome
- Thiamine salvage pathway, HMP/HET => TMP (M00899)
